# Lipid metabolism > glycerolipid biosynthesis > diacylglycerol > phosphatidate phosphatase (LPP-alpha)

Organism: Carica papaya
Source: MapMan bin assignment (PLAZA 5.0)

Genes assigned to this bin (4):
- Cpa.g.sc3.455
- Cpa.g.sc314.2
- Cpa.g.sc314.1
- Cpa.g.sc170.25

Identifier: 5.2.2.1
Parent bin: Lipid metabolism > glycerolipid biosynthesis > diacylglycerol
